"β-alanine biosynthesis II"

Organism: Manihot esculenta
Source: CassavaCyc table of unknown date (computationally predicted pathway/genome database)

Reaction steps:
1. coenzyme A + propanoate + ATP => propanoyl-CoA + diphosphate + AMP (EC 6.2.1.17; PROPIONATE--COA-LIGASE-RXN)
   no enzyme is linked to this step in the database
2. propanoyl-CoA + an oxidized electron-transfer flavoprotein + H+ => acryloyl-CoA + a reduced electron-transfer flavoprotein (EC 1.3.8.1; PROPCOASYN-RXN)
   no enzyme is linked to this step in the database
3. acryloyl-CoA + H2O <=> 3-hydroxypropanoyl-CoA (EC 4.2.1.116; RXN-6383)
   no enzyme is linked to this step in the database
4. 3-hydroxypropanoyl-CoA + H2O => H+ + 3-hydroxypropanoate + coenzyme A (EC 3.1.2.4; RXN-6384)
   no enzyme is linked to this step in the database
5. 3-hydroxypropanoate + NAD+ => 3-oxopropanoate + NADH + H+ (EC 1.1.1.59; 3-HYDROXYPROPIONATE-DEHYDROGENASE-RXN)
   no enzyme is linked to this step in the database
6. 3-oxopropanoate + L-alanine => β-alanine + pyruvate (EC 2.6.1.18; 2.6.1.18-RXN)
   no enzyme is linked to this step in the database

Identifier: PWY-3941
Synonyms: β-alanine biosynthesis from proprionate
Pathway class: β Alanine Biosynthesis
Evidence in the reference record: curator inference

Summary (from the reference record of this pathway):
General information: The existence of a biosynthetic pathway from propionate leading to the formation of β-alanine has been shown to exist in bacteria and plants [PMID 13905315]. In several plants, the synthesis of β-alanine from propionate has been shown by radiotracer ([14C]-propionate) experiments [PMID 13905315]. The exact intermediate steps of the biosynthesis are uncertain and almost no enzyme information is available for this pathway at the time of this review.
